One subsystem of 701042.4 (emmamglass/ProbioticsAndWomensHealth), a genome-scale metabolic model of Mycobacterium marseillense: 6 reactions and 19 genes.
The model file names no subsystems; reactions are grouped by the subsystem or pathway that their identifiers have in BiGG, VMH, KEGG or MetaCyc, so a group may be only a fragment of its pathway.
Gene identifiers with a prefix, such as mdx:BTO20_12475, appear to be sequence matches in KEGG and can belong to other species.

1. 2-phenyl-1,3-propanediol monocarbamate:NAD+ oxidoreductase, EC 1.1.1.1
   2-Phenyl-1,3-propanediol monocarbamate + NAD <-> 3-Carbamoyl-2-phenylpropionaldehyde + NADH + H+  (cytosol)
   Genes: mpa:MAP_1613c or mdx:BTO20_12475 or rrz:CS378_05535 or msm:MSMEG_6616 or mter:4434518_03589 or mmal:CKJ54_09185 or mmal:CKJ54_02925 or scu:SCE1572_03395 or gpo:GPOL_c28920 or toy:FO059_07865 or mit:OCO_22960 or bmd:BMD_3612 or mir:OCQ_50400 or bll:BLJ_0603 or rpb:RPB_1148 or mmal:CKJ54_12165

2. 4-hydroxy-5-phenyltetrahydro-1,3-oxazin-2-one:NAD+ oxidoreductase, EC 1.1.1.1
   4-Hydroxy-5-phenyltetrahydro-1,3-oxazin-2-one + NAD -> 5-Phenyl-1,3-oxazinane-2,4-dione + NADH + H+  (cytosol)
   Genes: mpa:MAP_1613c or mdx:BTO20_12475 or rrz:CS378_05535 or msm:MSMEG_6616 or mter:4434518_03589 or mmal:CKJ54_09185 or mmal:CKJ54_02925 or scu:SCE1572_03395 or gpo:GPOL_c28920 or toy:FO059_07865 or mit:OCO_22960 or bmd:BMD_3612 or mir:OCQ_50400 or bll:BLJ_0603 or rpb:RPB_1148 or mmal:CKJ54_12165

3. alcophosphamide:NAD+ oxidoreductase, EC 1.1.1.1
   Aldophosphamide + NADH + H+ <-> Alcophosphamide + NAD  (cytosol)
   Genes: mpa:MAP_1613c or mdx:BTO20_12475 or rrz:CS378_05535 or msm:MSMEG_6616 or mter:4434518_03589 or mmal:CKJ54_09185 or mmal:CKJ54_02925 or scu:SCE1572_03395 or gpo:GPOL_c28920 or toy:FO059_07865 or mit:OCO_22960 or bmd:BMD_3612 or mir:OCQ_50400 or bll:BLJ_0603 or rpb:RPB_1148 or mmal:CKJ54_12165

4. Demethylcitalopram:Oxygen Oxidoreductase(Deaminating)(Flavin-Containing), EC 1.4.3.4
   Demethylcitalopram + H2O + O2 -> Methanamine + Citalopram aldehyde + H2O2  (cytosol)
   Genes: mmal:CKJ54_00815 or mmal:CKJ54_18585 or mmal:CKJ54_05650

5. Citalopram:oxygen oxidoreductase(deaminating)(flavin-containing), EC 1.4.3.4
   Citalopram + H2O + O2 <-> (CH3)2NH + H2O2 + Citalopram aldehyde  (cytosol)
   Genes: mmal:CKJ54_00815 or mmal:CKJ54_18585 or mmal:CKJ54_05650

6. Didemethylcitalopram:Oxygen Oxidoreductase(Deaminating)(Flavin-Containing), EC 1.4.3.4
   Didemethylcitalopram + H2O + O2 -> NH3 + H2O2 + Citalopram aldehyde  (cytosol)
   Genes: mmal:CKJ54_00815 or mmal:CKJ54_18585 or mmal:CKJ54_05650

Subsystem: Drug metabolism - cytochrome P450